Organism: Woeseia oceani. Proteins placed by automatic annotation (unreviewed entries).

Sub-pathway: glycine from L-serine
Step 1 of 1: glycine hydroxymethyltransferase (EC 2.1.2.1). Genes: glyA (BA177_06305, A0A193LEB1)
  (6R)-5,10-methylene-5,6,7,8-tetrahydrofolate + glycine + H2O = (6S)-5,6,7,8-tetrahydrofolate + L-serine [RHEA:15481]

Pathway: glycine biosynthesis (amino-acid biosynthesis) in Woeseia oceani.
